alpha-Linolenic acid metabolism - Humulus lupulus (common hop)
KEGG pathway hlp00592
Organism: Humulus lupulus (common hop) (Eukaryotes > Plants > Eudicots > Hemp family)
Derived from the reference map by orthology, which does not show that the pathway is active here.
Only part of this genome's gene assignments is listed here.
Class: Metabolism > Lipid metabolism

Reactions
- (9Z,12Z,15Z)-Octadecatrienoic acid => 13(S)-HPOT. (9Z,12Z,15Z)-Octadecatrienoic acid + Oxygen <=> 13(S)-HPOT (R07869, EC 1.13.11.12). Catalysed by lipoxygenase: 133790356, 133790357, 133794553.
- (9Z,12Z,15Z)-Octadecatrienoic acid => 9(S)-HPOT. (9Z,12Z,15Z)-Octadecatrienoic acid + Oxygen <=> 9(S)-HPOT (R07864, EC 1.13.11.12). Catalysed by lipoxygenase: 133790356, 133790357, 133794553.
- 9(S)-HPOT => 3,6-Nonadienal + 9-Oxononanoic acid. 9(S)-HPOT <=> 9-Oxononanoic acid + 3,6-Nonadienal (R07868). Catalysed by hydroperoxide lyase: 133817529.
- 13(S)-HPOT => 3-Hexenal + 12-Oxo-9(Z)-dodecenoic acid. 13(S)-HPOT <=> 12-Oxo-9(Z)-dodecenoic acid + 3-Hexenal (R07870). Catalysed by hydroperoxide lyase: 133817529.
- Phosphatidylcholine => (9Z,12Z,15Z)-Octadecatrienoic acid. Phosphatidylcholine + H2O <=> 1-Acyl-sn-glycero-3-phosphocholine + (9Z,12Z,15Z)-Octadecatrienoic acid (R07859, EC 3.1.1.4). Catalysed by secretory phospholipase A2: 133799383; TAG lipase / steryl ester hydrolase / phospholipase A2 / LPA acyltransferase: 133831589.
- Phosphatidylcholine => (9Z,12Z,15Z)-Octadecatrienoic acid. Phosphatidylcholine + H2O <=> 2-Acyl-sn-glycero-3-phosphocholine + (9Z,12Z,15Z)-Octadecatrienoic acid (R07860, EC 3.1.1.32). Catalysed by phospholipase A1: 133803601.

Modules complete in this genome
- Jasmonic acid biosynthesis (M00113)
